Pathway: Pentose and glucuronate interconversions - Myroides sp. A21
KEGG pathway myr00040
Organism: Myroides sp. A21 (Prokaryotes > Bacteria > Bacteroidota > Myroides)
Derived from the reference map by orthology, which does not show that the pathway is active here.
Class: Metabolism > Carbohydrate metabolism

[Reactions]
  UDP-glucose <=> UDP-glucuronate. UDP-glucose + H2O + 2 NAD+ <=> UDP-glucuronate + 2 NADH + 2 H+ (R00286, EC 1.1.1.22). Catalysed by UDPglucose 6-dehydrogenase: MYRA21_3304, MYRA21_3378.
  D-Ribulose 5-phosphate <=> D-Xylulose 5-phosphate (R01529, EC 5.1.3.1). Catalysed by ribulose-phosphate 3-epimerase: rpe (MYRA21_0764).
  L-Ribulose 5-phosphate <=> D-Xylulose 5-phosphate (R05850, EC 5.1.3.4). Catalysed by L-ribulose-5-phosphate 4-epimerase: MYRA21_3191.
